Protein homeostasis > ubiquitin-proteasome system > ubiquitin-fold protein deconjugation > ubiquitin deconjugation > UBP deubiquitinase activities > deubiquitinase (UBP15-21)
Acer truncatum, MapMan bin assignment (PLAZA 5.0)

Identifier: 19.2.3.1.1.6
Parent bin: Protein homeostasis > ubiquitin-proteasome system > ubiquitin-fold protein deconjugation > ubiquitin deconjugation > UBP deubiquitinase activities

Genes assigned to this bin (3):
- Atru.chr13.1030
- Atru.chr3.1289
- Atru.chr7.2609_Atru.chr7.2610
